L-threonine biosynthesis in Persicirhabdus sediminis

Class: Amino-acid biosynthesis. Proteins placed by automatic annotation (unreviewed entries).

Sub-pathway: L-threonine from L-aspartate
Step 1 of 5: aspartate kinase (EC 2.7.2.4). Genes: JIN82_04230 (A0A8J7SID2)
  L-aspartate + ATP = 4-phospho-L-aspartate + ADP [RHEA:23776]
Step 2 of 5: aspartate-semialdehyde dehydrogenase (EC 1.2.1.11). Genes: asd (JIN82_12900, A0A8J7MFW8)
  L-aspartate 4-semialdehyde + phosphate + NADP(+) = 4-phospho-L-aspartate + NADPH + H(+) [RHEA:24284]
Step 3 of 5: homoserine dehydrogenase (EC 1.1.1.3). Genes: JIN82_15020 (A0A8J7MEJ0)
  L-homoserine + NADP(+) = L-aspartate 4-semialdehyde + NADPH + H(+) [RHEA:15761]
Step 4 of 5: homoserine kinase (EC 2.7.1.39). Genes: thrB (JIN82_14525, A0A8J7MGG1)
  L-homoserine + ATP = O-phospho-L-homoserine + ADP + H(+) [RHEA:13985]
Step 5 of 5: threonine synthase (EC 4.2.3.1). Genes: thrC (JIN82_14520, A0A8J7SJT4)
  O-phospho-L-homoserine + H2O = L-threonine + phosphate [RHEA:10840]
